Thiamine diphosphate biosynthesis in Lawsonibacter hominis

Class: Cofactor biosynthesis. Proteins placed by automatic annotation (unreviewed entries).

Sub-pathway: 4-methyl-5-(2-phosphoethyl)-thiazole from 5-(2-hydroxyethyl)-4-methylthiazole
Step 1 of 1: hydroxyethylthiazole kinase (EC 2.7.1.50). Genes: thiM (H8S57_14990, A0A8J6JFE6)
  5-(2-hydroxyethyl)-4-methylthiazole + ATP = 4-methyl-5-(2-phosphooxyethyl)-thiazole + ADP + H(+) [RHEA:24212]

Sub-pathway: thiamine phosphate from 4-amino-2-methyl-5-diphosphomethylpyrimidine and 4-methyl-5-(2-phosphoethyl)-thiazole
Step 1 of 1: thiamine phosphate synthase (EC 2.5.1.3). Genes: thiE (H8S57_14995, A0A8J6JGX1)
  2-[(2R,5Z)-2-carboxy-4-methylthiazol-5(2H)-ylidene]ethyl phosphate + 4-amino-2-methyl-5-(diphosphooxymethyl)pyrimidine + 2 H(+) = thiamine phosphate + CO2 + diphosphate [RHEA:47844]
  4-methyl-5-(2-phosphooxyethyl)-thiazole + 4-amino-2-methyl-5-(diphosphooxymethyl)pyrimidine + H(+) = thiamine phosphate + diphosphate [RHEA:22328]
  2-(2-carboxy-4-methylthiazol-5-yl)ethyl phosphate + 4-amino-2-methyl-5-(diphosphooxymethyl)pyrimidine + 2 H(+) = thiamine phosphate + CO2 + diphosphate [RHEA:47848]

Not placed at a step:
Member: tRNA uracil 4-sulfurtransferase (EC 2.8.1.4). Genes: thiI (H8S57_14565, A0A8J6JHU9)
  [ThiI sulfur-carrier protein]-S-sulfanyl-L-cysteine + a uridine in tRNA + 2 reduced [2Fe-2S]-[ferredoxin] + ATP + H(+) = [ThiI sulfur-carrier protein]-L-cysteine + a 4-thiouridine in tRNA + 2 oxidized [2Fe-2S]-[ferredoxin] + AMP + diphosphate [RHEA:24176]
  [ThiS sulfur-carrier protein]-C-terminal Gly-Gly-AMP + S-sulfanyl-L-cysteinyl-[cysteine desulfurase] + AH2 = [ThiS sulfur-carrier protein]-C-terminal-Gly-aminoethanethioate + L-cysteinyl-[cysteine desulfurase] + A + AMP + 2 H(+) [RHEA:43340]
Member: aminopyrimidine aminohydrolase (EC 3.5.99.2). Genes: tenA (H8S57_15005, A0A8J6J8Z8)
  4-amino-5-aminomethyl-2-methylpyrimidine + H2O = 4-amino-5-hydroxymethyl-2-methylpyrimidine + NH4(+) [RHEA:31799]
  thiamine + H2O = 5-(2-hydroxyethyl)-4-methylthiazole + 4-amino-5-hydroxymethyl-2-methylpyrimidine + H(+) [RHEA:17509]
